Aromatic amino acid biosynthesis in Pelagerythrobacter marensis KCTC 22370

Genome GCF_001028625.1 (Alphaproteobacteria); 17 of 23 orthologous groups present.

- AroG2, 3-deoxy-D-arabino-heptulosonate 7-phosphate (DAHP) synthase (COG3200; EC 2.5.1.54): AM2010_RS07670 (WP_047806573.1, 457 aa)
  D-erythrose 4-phosphate + phosphoenolpyruvate + H2O = 7-phospho-2-dehydro-3-deoxy-D-arabino-heptonate + phosphate
- AroB, 3-dehydroquinate synthetase (COG0337; EC 4.2.3.4): AM2010_RS05040 (WP_047806151.1, 369 aa)
  7-phospho-2-dehydro-3-deoxy-D-arabino-heptonate = 3-dehydroquinate + phosphate
- AroQ, 3-dehydroquinate dehydratase (COG0757; EC 4.2.1.10): AM2010_RS03430 (WP_047805885.1, 144 aa)
  3-dehydroquinate = 3-dehydroshikimate + H2O
- AroE, Shikimate 5-dehydrogenase (COG0169; EC 1.1.1.25): AM2010_RS11330 (WP_047807154.1, 284 aa)
  shikimate + NADP(+) = 3-dehydroshikimate + NADPH + H(+)
- AroK, Shikimate kinase (COG0703; EC 2.7.1.71): AM2010_RS05035 (WP_047806150.1, 189 aa)
  shikimate + ATP = 3-phosphoshikimate + ADP + H(+)
- AroA, 5-enolpyruvylshikimate-3-phosphate synthase (COG0128; EC 2.5.1.19): AM2010_RS03185 (WP_047805844.1, 447 aa)
  3-phosphoshikimate + phosphoenolpyruvate = 5-O-(1-carboxyvinyl)-3-phosphoshikimate + phosphate
- AroC, Chorismate synthase (COG0082; EC 4.2.3.5): AM2010_RS13505 (WP_047807512.1, 360 aa)
  5-O-(1-carboxyvinyl)-3-phosphoshikimate = chorismate + phosphate
- PheA, Chorismate mutase (COG1605; EC 5.4.99.5): AM2010_RS03545 (WP_047807663.1, 107 aa), AM2010_RS04160 (WP_047806000.1, 103 aa)
  chorismate = prephenate
- PheA2, Prephenate dehydratase (COG0077; EC 4.2.1.51): AM2010_RS00085 (WP_047805355.1, 302 aa)
  prephenate + H(+) = 3-phenylpyruvate + CO2 + H2O
- TyrA, Prephenate dehydrogenase (COG0287; EC 1.3.1.12): AM2010_RS13065 (WP_047807443.1, 304 aa)
  prephenate + NAD(+) = 3-(4-hydroxyphenyl)pyruvate + CO2 + NADH
- TrpE, Anthranilate/para-aminobenzoate synthases component I (COG0147): AM2010_RS05795 (WP_047807740.1, 494 aa), AM2010_RS12390 (WP_047807331.1, 607 aa)
- PabA, Anthranilate/para-aminobenzoate synthase component II (glutamine amidotransferase) (COG0512): AM2010_RS05810 (WP_047806263.1, 203 aa)
- TrpD, Anthranilate phosphoribosyltransferase glycosyltransferase domain (COG0547; EC 2.4.2.18): AM2010_RS05815 (WP_047807742.1, 330 aa)
  N-(5-phospho-beta-D-ribosyl)anthranilate + diphosphate = 5-phospho-alpha-D-ribose 1-diphosphate + anthranilate
- TrpF, Phosphoribosylanthranilate isomerase (COG0135; EC 5.3.1.24): AM2010_RS06090 (WP_047806309.1, 213 aa)
  N-(5-phospho-beta-D-ribosyl)anthranilate = 1-(2-carboxyphenylamino)-1-deoxy-D-ribulose 5-phosphate
- TrpC, Indole-3-glycerol phosphate synthase (COG0134; EC 4.1.1.48): AM2010_RS06465 (WP_047806369.1, 262 aa)
  1-(2-carboxyphenylamino)-1-deoxy-D-ribulose 5-phosphate + H(+) = (1S,2R)-1-C-(indol-3-yl)glycerol 3-phosphate + CO2 + H2O
- TrpA, Tryptophan synthase alpha chain (COG0159; EC 4.2.1.20): AM2010_RS06105 (WP_047806311.1, 270 aa)
  (1S,2R)-1-C-(indol-3-yl)glycerol 3-phosphate + L-serine = D-glyceraldehyde 3-phosphate + L-tryptophan + H2O
- TrpB, Tryptophan synthase beta chain (COG0133; EC 4.2.1.20): AM2010_RS06100 (WP_047806310.1, 412 aa)
  (1S,2R)-1-C-(indol-3-yl)glycerol 3-phosphate + L-serine = D-glyceraldehyde 3-phosphate + L-tryptophan + H2O
Not found in this genome: AroGA (COG2876), AroG1 (COG0722), AroD (COG0710), AroK2 (COG1685), AroH (COG4401), TrpB2 (COG1350)
